Redox homeostasis > glutathione-based redox regulation > glutathione S-transferase activities > class theta glutathione S-transferase
Schrenkiella parvula, MapMan bin assignment (PLAZA 5.0)

Identifier: 10.3.3.2
Parent bin: Redox homeostasis > glutathione-based redox regulation > glutathione S-transferase activities

Genes assigned to this bin (2):
- SpUn0010_0190
- Sp7g00710
